UDP-alpha-D-xylose biosynthesis in Lepidothrix coronata

Class: Nucleotide-sugar biosynthesis. Proteins placed by automatic annotation (unreviewed entries).

Sub-pathway: UDP-alpha-D-xylose from UDP-alpha-D-glucuronate
Step 1 of 1: UDP-glucuronate decarboxylase (EC 4.1.1.35). Genes: UXS1 (A0A6J0HE52)
  UDP-alpha-D-glucuronate + H(+) = UDP-alpha-D-xylose + CO2 [RHEA:23916]
